MapMan bin: Vesicle trafficking > post-Golgi trafficking > vesicle tethering > RAB-GTPase membrane association > RAB-GTPase geranylgeranyltransferase (RGT) complex > accessory subunit
Species: Acer truncatum
Database: MapMan bin assignment (PLAZA 5.0)
Identifier: 22.3.4.4.1.3
Parent bin: Vesicle trafficking > post-Golgi trafficking > vesicle tethering > RAB-GTPase membrane association > RAB-GTPase geranylgeranyltransferase (RGT) complex

Genes assigned to this bin (2):
- Atru.chr3.136
- Atru.chr4.1890
